Clusters of the STRING functional association network
Organism: Rossellomorea marisflavi

Mixed, incl. Glucose metabolic process, and Glycolysis: AF331_19540, tal, glpX, glmM, glmS, AF331_15115, AF331_13715, AF331_11470, serC, AF331_16115, AF331_16375, gap, pgk, tpiA, gpmI, eno, gpmA, pgi, AF331_07765, AF331_05890, AF331_02885, zwf, AF331_00905, AF331_00825, pfkA, glmU, prs
Mixed, incl. Glucose metabolic process, and Glycolysis: AF331_19540, tal, glpX, AF331_15115, AF331_13715, AF331_11470, serC, AF331_16115, AF331_16375, gap, pgk, tpiA, gpmI, eno, gpmA, pgi, AF331_07765, AF331_05890, zwf, AF331_00905, AF331_00825, pfkA
Glycolysis, and Pentose-phosphate shunt: AF331_19540, tal, AF331_15115, gap, pgk, tpiA, gpmI, eno, gpmA, pgi, AF331_07765, AF331_05890, zwf, AF331_00905, AF331_00825, pfkA
Glycolysis, and Glyceraldehyde-3-phosphate dehydrogenase, type I: AF331_19540, gap, pgk, tpiA, gpmI, eno, gpmA, pgi, AF331_00905, AF331_00825, pfkA
Glycolysis: gap, pgk, tpiA, gpmI, eno
Glycolysis, and Glyceraldehyde-3-phosphate dehydrogenase, type I: AF331_19540, pgi, AF331_00905, AF331_00825, pfkA
Mixed, incl. Alpha-D-phosphohexomutase superfamily, and 5-phosphoribose 1-diphosphate metabolic process: glmM, glmS, AF331_02885, glmU, prs
Amine-lyase activity, and Transcriptional regulator LacI/GalR-like, sensor domain: AF331_19380, AF331_10710, pdxT, pdxS, AF331_17750, AF331_00805, AF331_00800, AF331_00555
Mixed, incl. Pentose and glucuronate interconversions, and KDPG/KHG aldolase: AF331_19375, AF331_19370, AF331_09465, AF331_09470, kduI, AF331_09480, AF331_09485, AF331_14595, AF331_12105, AF331_11925, xylA, xylB, AF331_05405, AF331_05400, AF331_05395, AF331_05390, AF331_05385
Mixed, incl. Pentose and glucuronate interconversions, and KDPG/KHG aldolase: AF331_19375, AF331_19370, AF331_09465, AF331_09470, kduI, AF331_09480, AF331_09485, AF331_05405, AF331_05400, AF331_05395, AF331_05390, AF331_05385
Pectin metabolic process, and KDPG/KHG aldolase: AF331_09465, AF331_09470, kduI, AF331_09480, AF331_09485
Mixed, incl. KDPG/KHG aldolase, and Bacterial transcriptional regulator: AF331_05405, AF331_05400, AF331_05395, AF331_05390, AF331_05385
D-xylose metabolic process, and Carbohydrate kinase, FGGY: AF331_14595, AF331_12105, AF331_11925, xylA, xylB
Mixed, incl. Glycosyl hydrolase, all-beta, and Galactose metabolic process: AF331_19105, AF331_18920, AF331_18815, GCA_900166615_01146, AF331_13585, galK, AF331_15560, galT, AF331_15570, AF331_15600, galK-2, AF331_15610, AF331_15615, AF331_08750, AF331_08170, AF331_08150, AF331_08145, AF331_02605, AF331_01925, AF331_00425, AF331_00085, glgA, AF331_00075, glgC, glgB
Glycosyl hydrolase, family 13, catalytic domain, and Glucan metabolic process: AF331_18920, AF331_18815, GCA_900166615_01146, AF331_08750, AF331_08170, AF331_08150, AF331_08145, AF331_02605, AF331_01925, AF331_00425, AF331_00085, glgA, AF331_00075, glgC, glgB
Glucan metabolic process: AF331_00085, glgA, AF331_00075, glgC, glgB
Maltogenic Amylase, C-terminal, and Amino acid permease: AF331_18920, GCA_900166615_01146, AF331_08170, AF331_02605, AF331_01925
Galactose metabolic process, and Galactosidase activity: galK, AF331_15560, galT, AF331_15570, AF331_15600, galK-2, AF331_15610
Mixed, incl. Maltose acetyltransferase, and Lactoylglutathione lyase activity: AF331_13035, AF331_13030, AF331_13025, GCA_900166615_01302, AF331_13020
Mixed, incl. Formaldehyde assimilation, and HxlR-like helix-turn-helix: GCA_900166615_00737, AF331_11330, AF331_11325, hxlB, AF331_11315, AF331_11310
Mixed, incl. Glycerol metabolic process, and NagB/RpiA transferase-like: AF331_12695, AF331_15650, AF331_16460, AF331_17770, AF331_17785, AF331_05140, AF331_05135, AF331_05130, AF331_05125, AF331_05120, AF331_05115, glpK, AF331_05105
Mixed, incl. Glycerol catabolic process, and DhaL domain: AF331_12695, AF331_16460, AF331_05120, AF331_05115, glpK, AF331_05105
Mixed, incl. Glucokinase ROK, and MTH1187/YkoF-like: AF331_02280, AF331_02275, AF331_02270, GCA_900166615_03850, AF331_02265, AF331_02260
De novo CTP biosynthetic process, and UTP metabolic process: pyrG, pyrH, frr, ndk, thrS-2
Mixed, incl. MetI-like superfamily, and Bacterial extracellular solute-binding protein: AF331_20300, AF331_19435, AF331_19430, AF331_19425, AF331_19420, AF331_19415, AF331_19410, AF331_19385, AF331_18570, AF331_18560, AF331_18555, AF331_18550, AF331_18545, AF331_18540, AF331_18535, AF331_18530, AF331_18525, AF331_18520, AF331_18515, GCA_900166615_00523, AF331_09495, AF331_09500, AF331_09505, AF331_09510, AF331_09515, AF331_09520, AF331_14460, AF331_13710, AF331_11905, AF331_11900, AF331_11895, AF331_11890, AF331_11885, AF331_11880, AF331_11875, AF331_11870, AF331_11865, GCA_900166615_01523, AF331_11855, AF331_11850, AF331_15585, AF331_15590, AF331_15595, AF331_09000, AF331_08995, AF331_08585, AF331_08165, AF331_08160, AF331_08155, AF331_05450, AF331_05445, AF331_05440, AF331_05435, AF331_05430, AF331_05425, AF331_05420, AF331_05415
Mixed, incl. MetI-like superfamily, and Bacterial extracellular solute-binding protein: AF331_20300, AF331_19435, AF331_19430, AF331_19425, AF331_19420, AF331_19415, AF331_19410, AF331_18570, AF331_18560, AF331_18555, AF331_18550, AF331_18545, AF331_18540, AF331_18535, AF331_18530, AF331_18525, AF331_18520, AF331_18515, GCA_900166615_00523, AF331_09495, AF331_09500, AF331_09505, AF331_09510, AF331_14460, AF331_15585, AF331_15590, AF331_15595, AF331_09000, AF331_08995, AF331_08585, AF331_08165, AF331_08160, AF331_08155, AF331_05450, AF331_05445, AF331_05440, AF331_05435, AF331_05430, AF331_05425, AF331_05420, AF331_05415
Mixed, incl. Bacterial extracellular solute-binding protein, and ABC-type maltose transporter activity: AF331_20300, AF331_19435, AF331_19430, AF331_19425, AF331_19420, AF331_19415, AF331_19410, AF331_09495, AF331_09500, AF331_09505, AF331_09510, AF331_15585, AF331_15590, AF331_15595, AF331_09000, AF331_08995, AF331_08585, AF331_08165, AF331_08160, AF331_08155, AF331_05450, AF331_05445, AF331_05440, AF331_05435, AF331_05430, AF331_05425, AF331_05420, AF331_05415
Mixed, incl. ABC-type maltose transporter activity, and Bacterial extracellular solute-binding protein: AF331_20300, AF331_19435, AF331_19430, AF331_19425, AF331_19420, AF331_19415, AF331_19410, AF331_09495, AF331_09500, AF331_09505, AF331_09510, AF331_15585, AF331_15590, AF331_15595, AF331_09000, AF331_08995, AF331_08585, AF331_08165, AF331_08160, AF331_08155
ABC-type maltose transporter activity, and Bacterial extracellular solute-binding protein: AF331_20300, AF331_09495, AF331_09500, AF331_09505, AF331_09510, AF331_15585, AF331_15590, AF331_15595, AF331_09000, AF331_08995, AF331_08585, AF331_08165, AF331_08160, AF331_08155
ABC-type maltose transporter activity, and ATP-binding cassette (ABC) transporter complex, substrate-binding subunit-containing: AF331_15585, AF331_15590, AF331_15595, AF331_08585, AF331_08165, AF331_08160, AF331_08155
Mixed, incl. Sphingolipid metabolism, and Protein of unknown function DUF624: AF331_19435, AF331_19430, AF331_19425, AF331_19420, AF331_19415, AF331_19410
Mixed, incl. Fructan beta-fructosidase activity, and Bacterial extracellular solute-binding protein: AF331_05445, AF331_05440, AF331_05435, AF331_05430, AF331_05425, AF331_05420, AF331_05415
Mixed, incl. Glycosyl hydrolases family 38, C-terminal beta sandwich domain, and Protein of unknown function DUF624: AF331_18570, AF331_18560, AF331_18555, AF331_18550, AF331_18545, AF331_18540, AF331_18535, AF331_18530, AF331_18525, AF331_18520
Mixed, incl. Signal transduction histidine kinase, internal region, and Bacterial extracellular solute-binding protein: AF331_18540, AF331_18535, AF331_18530, AF331_18525, AF331_18520
Glycosyl hydrolases family 38, C-terminal beta sandwich domain, and Protein of unknown function DUF624: AF331_18570, AF331_18560, AF331_18555, AF331_18550, AF331_18545
Mixed, incl. Sphingolipid metabolism, and Pectin lyase fold: AF331_19385, AF331_09515, AF331_09520, AF331_13710, AF331_11905, AF331_11900, AF331_11895, AF331_11890, AF331_11885, AF331_11880, AF331_11875, AF331_11870, AF331_11865, GCA_900166615_01523, AF331_11855, AF331_11850
Mixed, incl. Pectin lyase fold, and Toluene degradation: AF331_19385, AF331_11900, AF331_11895, AF331_11890, AF331_11885, AF331_11880, AF331_11875, AF331_11870, AF331_11865, GCA_900166615_01523, AF331_11855
Pectin lyase fold, and Glycosyl hydrolases family 43: AF331_19385, AF331_11880, AF331_11875, AF331_11865, AF331_11855
Mixed, incl. Inositol phosphate metabolism, and Gfo/Idh/MocA-like oxidoreductase, N-terminal: AF331_19475, AF331_09525, iolC, iolA, iolD, iolE, AF331_09550, GCA_900166615_00635, GCA_900166615_00636, AF331_09555, AF331_09565, AF331_09570, GCA_900166615_00641, AF331_18095, AF331_11510, AF331_17035, AF331_08990, AF331_08985, AF331_08980, AF331_08975, AF331_08970, AF331_08965, AF331_08960, AF331_04785, AF331_04780, AF331_04775, AF331_04770
Mixed, incl. Inositol phosphate metabolism, and Xylose isomerase-like TIM barrel: AF331_19475, AF331_09525, iolC, iolA, iolD, iolE, AF331_09550, AF331_18095, AF331_11510, AF331_17035, AF331_08990, AF331_08985, AF331_08980, AF331_08975, AF331_08970, AF331_08965, AF331_08960
